A KEGG organism pathway
Organism: Leclercia pneumoniae (Prokaryotes > Bacteria > Enterobacteria > Leclercia)
Projected from a reference pathway through KEGG orthologs, so not all of it need apply to this organism.
Only part of this genome's gene assignments is listed here.

Interactions and regulation (reference wiring, genes placed by orthology):
- Key: -> activation, -| inhibition, => induced expression, =| repressed expression, --- binding, -+- dissociation, ..> indirect effect, -/- lost interaction, ... state change.
- cheA -> cheY (phosphorylation)
- cheY ..> the complex of fliN + fliM + fliG
- the complex of fliN + fliM + fliG ..> the complex of motA + motB
- cheR -> tap group (tap, KQ929_02970 [mcp], KQ929_08510 [mcp], KQ929_18410 [tsr], KQ929_02600 [tar]) (methylation, inhibition)
- tap group -> the complex of cheW + cheA
- cheZ -| cheY (dephosphorylation)
- fliN -| cheY (dephosphorylation)
- Maltose -> malE
- malE -> KQ929_02600 [tar]
- KQ929_02600 [tar] -> the complex of cheW + cheA
- D-Ribose -> rbsB/KQ929_19060 [rbsB]
- D-Galactose -> mglB
- Dipeptide -> KQ929_10370 [dppA]/KQ929_10505 [dppA]/KQ929_19645 [dppA]
- KQ929_10370 [dppA]/KQ929_10505 [dppA]/KQ929_19645 [dppA] -> tap
- tap -> the complex of cheW + cheA
- Serine -> KQ929_18410 [tsr]
- KQ929_18410 [tsr] -> the complex of cheW + cheA
- L-Aspartate -> KQ929_02600 [tar]

Genes:
- cheR (KQ929_07700): chemotaxis protein methyltransferase CheR [K00575; EC 2.1.1.80]
- fliG (KQ929_07385): flagellar motor switch protein FliG [K02410]
- fliM (KQ929_07355): flagellar motor switch protein FliM [K02416]
- fliN (KQ929_07350): flagellar motor switch protein FliN [K02417]
- motA (KQ929_07645): flagellar motor stator protein MotA [K02556]
- motB (KQ929_07650): flagellar motor protein MotB [K02557]
- KQ929_02970: Tar ligand binding domain-containing protein [K03406]
- KQ929_08510: HAMP domain-containing protein [K03406]
- cheA (KQ929_07655): chemotaxis protein CheA [K03407; EC 2.7.13.3]
- cheW (KQ929_07660): purine-binding chemotaxis protein CheW [K03408]
- cheY (KQ929_07710): two-component system, chemotaxis family, chemotaxis protein CheY [K03413]
- cheZ (KQ929_07715): chemotaxis protein CheZ [K03414]
- KQ929_18410: Tar ligand binding domain-containing protein [K05874]
- KQ929_02600: MCP four helix bundle domain-containing protein [K05875]
- tap (KQ929_07695): methyl-accepting chemotaxis protein IV, peptide sensor receptor [K05877]
- malE (KQ929_19310): maltose/maltodextrin ABC transporter substrate-binding protein MalE [K10108]
- KQ929_19060: ABC transporter substrate-binding protein [K10439]
- rbsB (KQ929_20740): ribose ABC transporter substrate-binding protein RbsB [K10439]
- mglB (KQ929_06455): galactose/glucose ABC transporter substrate-binding protein MglB [K10540]
- KQ929_10370: ABC transporter substrate-binding protein [K12368]
- KQ929_10505: ABC transporter substrate-binding protein [K12368]
- KQ929_19645: ABC transporter substrate-binding protein [K12368]

Name of this pathway: Bacterial chemotaxis - Leclercia pneumoniae
KEGG pathway lpnu02030
Class: Cellular Processes > Cell motility
